D-alanine biosynthesis in Candidatus Ruthia magnifica str. Cm (Calyptogena magnifica)

Class: Amino-acid biosynthesis. Proteins placed by automatic annotation (unreviewed entries).

Sub-pathway: D-alanine from L-alanine
Step 1 of 1: alanine racemase (EC 5.1.1.1). Genes: Rmag_0668 (A1AWV3)
  L-alanine = D-alanine [RHEA:20249]
